# Coenzyme metabolism > molybdenum cofactor biosynthesis > molybdenum ion insertion > bifunctional molybdopterin adenylyltransferase and molybdenumtransferase (CNX1)

Organism: Brachypodium distachyon
Source: MapMan bin assignment (PLAZA 5.0)

Genes assigned to this bin (1):
- LOC100824656 (molybdopterin biosynthesis protein CNX1)

Identifier: 7.1.3.1
Parent bin: Coenzyme metabolism > molybdenum cofactor biosynthesis > molybdenum ion insertion
